A KEGG organism pathway
Organism: Streptomyces prasinus (Prokaryotes > Bacteria > Actinomycetota > Streptomyces)
Genes are placed on KEGG's reference pathway by orthology. The organism may not use every step.

Genes:
- CP972_31600: dipeptidase [K08641; EC 3.4.13.22]
- CP972_06080: D-alanyl-D-alanine dipeptidase [K08641; EC 3.4.13.22]
- CP972_25260: D-alanine--D-alanine ligase A [K01921; EC 6.3.2.4]
- alr (CP972_21580): alanine racemase [K01775; EC 5.1.1.1]
- murF (CP972_09580): UDP-N-acetylmuramoyl-tripeptide--D-alanyl-D-alanine ligase [K01929; EC 6.3.2.10]
- CP972_09575: phospho-N-acetylmuramoyl-pentapeptide-transferase [K01000; EC 2.7.8.13]
- murG (CP972_09560): undecaprenyldiphospho-muramoylpentapeptide beta-N-acetylglucosaminyltransferase [K02563; EC 2.4.1.227]
- CP972_10315: hypothetical protein [K18353]
- CP972_33480: endonuclease/exonuclease/phosphatase family protein [K18353]

The pathway described above: Vancomycin resistance - Streptomyces prasinus
KEGG pathway spra01502
Class: Human Diseases > Drug resistance: antimicrobial

Vancomycin (VCM) is a glycopeptide antibiotic agent that inhibits the synthesis of peptidolgycan in the production of bacterial cell walls. It is active in most Gram-positive bacteria and acts by binding to the D-Ala-D-Ala C-terminus of pentapeptide, thus blocking the addition of subunits to the peptidoglycan backbone. The resistance to VCM was first described among enterococci in the late 1980s in Europe. Subsequently, vancomycin-resistant enteococci (VRE) have been observed in many countries. The genes encoding resistance are carried on plasmids that can tranfer themselves from cell to cell and on tranponsons that can jump from plamids to the chromosome. Up to now, at least six resistance operon types are characterized, namely VanA, VanB, VanC, VanD, VanE and VanG. The VanA and VanB operons are detected on plasmids or in the chromosome, whereas the rest are found in the chromosome. In addition, Streptomyces, which is non-pathogenic, non-glycopeptide-producing actinomycete, also shows high-level resistance to VCM. In Streptomyces, novel genes (vanK and vanJ) are characterized with no counterparts found in the resistance clusters of pathogenic bacteria. The expression of vancomycin resistance pathway is induced by the VanS-VanR two component system, and D-Ala-D-Lac or D-Ala-D-Ser dipsipeptides are formed in place of D-Ala-D-Ala dipeptide. Thus, VCM cannot bind to pentadepsipeptide[D-Lac] or pentadepsipeptide[D-Ser]. The D-Ala-D-Lac variation shows high levels of resistance to VCM, especially in VanA type, wheras the D-Ala-D-Ser variation shows low levels of resistance. The modified pepidoglycan can interact with cross-linking enzymes (PBPs), thus cell wall is successfully formed.
